Cytoskeleton organisation > actin and tubulin folding > Prefoldin co-chaperone complex > component PFD3
Medicago truncatula, MapMan bin assignment (PLAZA 5.0)

Identifier: 20.3.2.3
Parent bin: Cytoskeleton organisation > actin and tubulin folding > Prefoldin co-chaperone complex

Genes assigned to this bin (1):
- Medtr2g033830
